One subsystem of Aeromonas_bestiarum_S6_bc6_testmultiplegenomes (TheMEMOLab/SalmonMicrobialGenomeAtlas_SMGA), a genome-scale metabolic model of Aeromonas bestiarum: 9 reactions and 8 genes.
The model file names no subsystems; reactions are grouped by the subsystem or pathway that their identifiers have in BiGG, VMH, KEGG or MetaCyc, so a group may be only a fragment of its pathway.

1. GTP 7 8 8 9 dihydrolase diphosphate forming, EC 3.5.4.25
   3 H2O + GTP -> 3 H+ + Diphosphate + Formate + 2 5 Diamino 6 hydroxy 4 5 phosphoribosylamino pyrimidine  (cytosol)
   Genes: Aeromonas_bestiarum_S6_bc6__testmultiplegenomes.RAST.CDS.1728 or Aeromonas_bestiarum_S6_bc6__testmultiplegenomes.RAST.CDS.4638

2. 2 5 Diamino 6 hydroxy 4 5 phosphoribosylamino pyrimidine 2 aminohydrolase, EC 3.5.4.26
   H2O + H+ + 2 5 Diamino 6 hydroxy 4 5 phosphoribosylamino pyrimidine -> Ammonium + 5-Amino-6-(5'-phosphoribosylamino)uracil  (cytosol)
   Genes: Aeromonas_bestiarum_S6_bc6__testmultiplegenomes.RAST.CDS.4636

3. 5 amino 6 5 phosphoribitylaminouracil NADP plus 1 oxidoreductase, EC 1.1.1.193
   Nicotinamide adenine dinucleotide phosphate + 5-Amino-6-(5'-phosphoribitylamino)uracil <-> H+ + Nicotinamide adenine dinucleotide phosphate - reduced + 5-Amino-6-(5'-phosphoribosylamino)uracil  (cytosol)
   Genes: Aeromonas_bestiarum_S6_bc6__testmultiplegenomes.RAST.CDS.4636

4. D ribulose 5 phosphate formate lyase L 3 4 dihydroxybutan 2 one 4 phosphate forming, EC 4.1.99.12
   D-Ribulose 5-phosphate -> H+ + Formate + 3,4-dihydroxy-2-butanone 4-phosphate  (cytosol)
   Genes: Aeromonas_bestiarum_S6_bc6__testmultiplegenomes.RAST.CDS.4638 or Aeromonas_bestiarum_S6_bc6__testmultiplegenomes.RAST.CDS.2349

5. 5 amino 6 D ribitylaminouracil butanedionetransferase, EC 2.5.1.78
   4-(1-D-Ribitylamino)-5-aminouracil + 3,4-dihydroxy-2-butanone 4-phosphate -> 2 H2O + H+ + Phosphate + 6,7-Dimethyl-8-(1-D-ribityl)lumazine  (cytosol)
   Genes: Aeromonas_bestiarum_S6_bc6__testmultiplegenomes.RAST.CDS.4639

6. 6 7 Dimethyl 8 1 D ribityllumazine 6 7 dimethyl 8 1 D ribityllumazine 2 3 butanediyltransferase, EC 2.5.1.9
   H+ + 2 6,7-Dimethyl-8-(1-D-ribityl)lumazine -> Riboflavin + 4-(1-D-Ribitylamino)-5-aminouracil  (cytosol)
   Genes: Aeromonas_bestiarum_S6_bc6__testmultiplegenomes.RAST.CDS.1160 or Aeromonas_bestiarum_S6_bc6__testmultiplegenomes.RAST.CDS.4637

7. ATP riboflavin 5 phosphotransferase, EC 2.7.1.26
   ATP + Riboflavin <-> H+ + ADP + FMN  (cytosol)
   Genes: Aeromonas_bestiarum_S6_bc6__testmultiplegenomes.RAST.CDS.2951

8. ATP FMN adenylyltransferase, EC 2.7.7.2
   ATP + FMN -> Diphosphate + Flavin adenine dinucleotide oxidized  (cytosol)
   Genes: Aeromonas_bestiarum_S6_bc6__testmultiplegenomes.RAST.CDS.2951

9. 2 5 diamino 6 ribitylamino 43H pyrimidinone 5 phosphate deaminase, EC 3.5.4.-
   H2O + H+ + 2,5-diamino-6-ribitylamino-4(3H)-pyrimidinone 5'-phosphate -> Ammonium + 5-Amino-6-(5'-phosphoribitylamino)uracil  (cytosol)
   Genes: Aeromonas_bestiarum_S6_bc6__testmultiplegenomes.RAST.CDS.4636

Genes: Aeromonas_bestiarum_S6_bc6__testmultiplegenomes.RAST.CDS.1160, Aeromonas_bestiarum_S6_bc6__testmultiplegenomes.RAST.CDS.4637, Aeromonas_bestiarum_S6_bc6__testmultiplegenomes.RAST.CDS.2951, Aeromonas_bestiarum_S6_bc6__testmultiplegenomes.RAST.CDS.1728, Aeromonas_bestiarum_S6_bc6__testmultiplegenomes.RAST.CDS.4638, Aeromonas_bestiarum_S6_bc6__testmultiplegenomes.RAST.CDS.4636, Aeromonas_bestiarum_S6_bc6__testmultiplegenomes.RAST.CDS.4639, Aeromonas_bestiarum_S6_bc6__testmultiplegenomes.RAST.CDS.2349

Subsystem: Riboflavin metabolism